Pathway: Protein processing in endoplasmic reticulum - Saprolegnia parasitica
KEGG pathway spar04141
Organism: Saprolegnia parasitica (Eukaryotes > Protists > Stramenopiles > Oomycetes)
The steps and any description are KEGG's general ones. This genome's genes are matched to them by orthology.
Class: Genetic Information Processing > Folding, sorting and degradation

Interactions and regulation (reference wiring, genes placed by orthology)
SPRG_03160 [SEC13] group (SPRG_03160 [SEC13], SPRG_11946 [SEC13], SPRG_11633 [SEC31], SPRG_19095 [SEC31]) binds SPRG_10669 [SEC23] group (SPRG_10669 [SEC23], SPRG_05270 [SEC24], SPRG_05286 [SEC24], SPRG_06834 [SEC24]) and SPRG_10026 [SAR1]/SPRG_12439 [SAR1]/SPRG_14975 [SAR1].
SPRG_00433 [ERO1L] activates SPRG_04464 [PDIA1] group (SPRG_04464 [PDIA1], SPRG_12188 [PDIA1], SPRG_16163 [PDIA1], SPRG_02637 [PDIA6], SPRG_06029 [PDIA6], SPRG_11026 [PDIA6], SPRG_11118 [PDIA6], SPRG_19278 [TXNDC5]).
SPRG_12994 [BCAP31] binds SPRG_03931 [SEC61A] group (SPRG_03931 [SEC61A], SPRG_18759 [SEC61A], SPRG_21424 [SEC61A], SPRG_21882 [SEC61B], SPRG_10689 [SEC61G], SPRG_17070 [SEC61G]).
SPRG_20151 [UBXN1_4]/SPRG_04493 [NSFL1C] binds SPRG_00678 [VCP].
SPRG_10869 [NPLOC4] binds SPRG_00678 [VCP] and SPRG_08361 [UFD1]/SPRG_19093 [UFD1].

Genes
SPRG_03931: protein transporter Sec61 subunit alpha [K10956]
SPRG_18759: protein transporter Sec61 subunit alpha [K10956]
SPRG_21424: hypothetical protein [K10956]
SPRG_21882: hypothetical protein [K09481]
SPRG_10689: translocase SEC61 complex gamma subunit [K07342]
SPRG_17070: translocase SEC61 complex gamma subunit [K07342]
SPRG_07907: hypothetical protein [K12275]
SPRG_07908: hypothetical protein [K12275]
SPRG_04820: hypothetical protein [K09540]
SPRG_06356: hypothetical protein [K12666]
SPRG_19225: hypothetical protein [K12667]
SPRG_09683: hypothetical protein [K12668]
SPRG_09690: hypothetical protein [K12668]
SPRG_00281: hypothetical protein [K12670]
SPRG_03498: hypothetical protein [K07151; EC 2.4.99.18]
SPRG_09497: hypothetical protein [K07151; EC 2.4.99.18]
SPRG_06888: hypothetical protein [K19478]
SPRG_06895: hypothetical protein [K01228; EC 3.2.1.106]
SPRG_07521: hypothetical protein [K14001]
SPRG_06288: hypothetical protein [K09486]
SPRG_00333: luminal-binding protein 2 [K09490; EC 5.6.1.10]
SPRG_06103: hypothetical protein [K09523]
SPRG_00611: hypothetical protein [K14002]
SPRG_13941: hypothetical protein [K09487]
SPRG_14313: hypothetical protein [K05546; EC 3.2.1.207]
SPRG_05054: hypothetical protein [K08288]
SPRG_09385: hypothetical protein [K08288]
SPRG_15327: hypothetical protein [K08288]
SPRG_00782: hypothetical protein [K08054]
SPRG_13196: hypothetical protein [K08057]
SPRG_01621: hypothetical protein [K23741; EC 3.2.1.209]
SPRG_08812: hypothetical protein [K23741; EC 3.2.1.209]
SPRG_12012: hypothetical protein [K10082]
SPRG_12013: hypothetical protein [K10082]
SPRG_12995: hypothetical protein [K10082]
SPRG_10026: hypothetical protein [K07953; EC 3.6.5.-]
SPRG_12439: GTP-binding protein SAR1A [K07953; EC 3.6.5.-]
SPRG_14975: hypothetical protein [K07953; EC 3.6.5.-]
SPRG_03160: hypothetical protein [K14004]
SPRG_11946: hypothetical protein [K14004]
SPRG_11633: hypothetical protein [K14005]
SPRG_19095: hypothetical protein [K14005]
SPRG_10669: hypothetical protein [K14006]
SPRG_05270: hypothetical protein [K14007]
SPRG_05286: hypothetical protein [K14007]
SPRG_06834: hypothetical protein [K14007]
SPRG_06920: hypothetical protein [K11718; EC 2.4.1.-]
SPRG_01028: hypothetical protein [K10085]
SPRG_02104: hypothetical protein [K10086]
SPRG_04464: hypothetical protein [K09580; EC 5.3.4.1]
SPRG_12188: hypothetical protein [K09580; EC 5.3.4.1]
SPRG_16163: hypothetical protein [K09580; EC 5.3.4.1]
SPRG_02637: hypothetical protein [K09584; EC 5.3.4.1]
SPRG_06029: hypothetical protein [K09584; EC 5.3.4.1]
SPRG_11026: hypothetical protein [K09584; EC 5.3.4.1]
SPRG_11118: hypothetical protein [K09584; EC 5.3.4.1]
SPRG_19278: hypothetical protein [K13984; EC 5.3.4.1]
SPRG_00433: hypothetical protein [K10950; EC 1.8.4.-]
SPRG_12994: hypothetical protein [K14009]
SPRG_03010: hypothetical protein [K13989]
SPRG_19921: hypothetical protein [K13989]
SPRG_20151: hypothetical protein [K24348]
SPRG_04493: hypothetical protein [K14012]
SPRG_00678: cell division cycle protein 48 [K13525]
SPRG_10869: hypothetical protein [K14015]
SPRG_08361: hypothetical protein [K14016]
SPRG_19093: hypothetical protein [K14016]
SPRG_00068: hsp70-like protein [K03283]
SPRG_00182: hypothetical protein [K03283]
SPRG_00183: hypothetical protein [K03283]
SPRG_01255: hypothetical protein [K03283]
SPRG_04533: hsp70-like protein [K03283]
SPRG_10477: hypothetical protein [K03283]
SPRG_10519: hypothetical protein [K03283]
SPRG_11007: hypothetical protein [K03283]
SPRG_11133: hypothetical protein [K03283]
SPRG_15695: hypothetical protein [K03283]
SPRG_07853: hypothetical protein [K09503]
SPRG_07857: hypothetical protein [K09503]
SPRG_15718: hypothetical protein [K09503]
SPRG_17375: hypothetical protein [K09503]
SPRG_07100: heat shock protein [K04079]
SPRG_19957: hypothetical protein [K09562]
SPRG_03700: hypothetical protein [K13719; EC 3.1.2.-]
SPRG_11540: hypothetical protein [K14018]
SPRG_14681: hypothetical protein [K14018]
SPRG_00615: UV excision repair protein Rad23 [K10839]
SPRG_07906: hypothetical protein [K04523]
SPRG_11531: hypothetical protein [K04523]
SPRG_02553: hypothetical protein [K10597; EC 2.3.2.27]
SPRG_02670: hypothetical protein [K10597; EC 2.3.2.27]
SPRG_01613: hypothetical protein [K03237]
SPRG_09285: hypothetical protein [K08653; EC 3.4.21.112]
SPRG_15469: hypothetical protein [K08653; EC 3.4.21.112]
SPRG_01794: hypothetical protein [K07765; EC 3.4.24.85]
SPRG_04760: hypothetical protein [K10661; EC 2.3.2.27]
SPRG_03680: hypothetical protein [K10578; EC 2.3.2.23]
SPRG_02351: hypothetical protein [K04554; EC 2.3.2.23]
SPRG_07036: hypothetical protein [K04554; EC 2.3.2.23]
SPRG_04632: hypothetical protein [K10575; EC 2.3.2.23]
SPRG_06240: hypothetical protein [K10601; EC 2.3.2.27]
SPRG_01982: hypothetical protein [K10666; EC 2.3.2.27]
SPRG_00958: hypothetical protein [K14026]
SPRG_03063: hypothetical protein [K14026]
SPRG_13663: hypothetical protein [K14026]
SPRG_16038: hypothetical protein [K14026]
SPRG_17460: hypothetical protein [K14026]
SPRG_21650: hypothetical protein [K14026]
SPRG_04386: hypothetical protein [K09561; EC 2.3.2.27]
SPRG_05163: ubiquitin-conjugating enzyme E2 4 [K06689; EC 2.3.2.23]
SPRG_11654: hypothetical protein [K03868; EC 2.3.2.32]
SPRG_01077: hypothetical protein [K03347]
SPRG_05099: hypothetical protein [K03094]
SPRG_05334: hypothetical protein [K03094]
SPRG_05824: hypothetical protein [K03094]
SPRG_17573: hypothetical protein [K03094]
